Citrate cycle (TCA cycle) - Pyricularia pennisetigena
KEGG pathway ppei00020
Organism: Pyricularia pennisetigena (Eukaryotes > Fungi > Ascomycetes > Sordariomycetes)
Genes are placed on KEGG's reference pathway by orthology. The organism may not use every step.
Class: Metabolism > Carbohydrate metabolism

## Citrate cycle, first carbon oxidation, oxaloacetate => 2-oxoglutarate (module M00010, complete in this genome)
Step 1: Oxaloacetate + Acetyl-CoA <=> Citrate. Citrate + CoA <=> Acetyl-CoA + H2O + Oxaloacetate (R00351, EC 2.3.3.1, 2.3.3.5). Catalysed by citrate synthase: PpBr36_01843; 2-methylcitrate synthase: PpBr36_09827.
Step 2: Citrate <=> Isocitrate. Citrate <=> cis-Aconitate + H2O (R01325, EC 4.2.1.3). Catalysed by aconitate hydratase: PpBr36_06660. Then: Isocitrate <=> cis-Aconitate + H2O (R01900, EC 4.2.1.3). Catalysed by aconitate hydratase: PpBr36_06660. Alternatively: Citrate <=> Isocitrate (R01324, EC 4.2.1.3). Catalysed by aconitate hydratase: PpBr36_06660.
Step 3: Isocitrate => 2-Oxoglutarate. Isocitrate + NADP+ <=> Oxalosuccinate + NADPH + H+ (R01899, EC 1.1.1.42). Catalysed by isocitrate dehydrogenase: PpBr36_01909. Then: Oxalosuccinate <=> 2-Oxoglutarate + CO2 (R00268, EC 1.1.1.42). Catalysed by isocitrate dehydrogenase: PpBr36_01909. Alternatively: Isocitrate + NADP+ <=> 2-Oxoglutarate + CO2 + NADPH + H+ (R00267, EC 1.1.1.42). Catalysed by isocitrate dehydrogenase: PpBr36_01909. Alternatively: Isocitrate + NAD+ <=> 2-Oxoglutarate + CO2 + NADH + H+ (R00709, EC 1.1.1.41). Catalysed by isocitrate dehydrogenase (NAD+): PpBr36_01230, PpBr36_10576.

## Citrate cycle (TCA cycle, Krebs cycle) (module M00009, partly present)
Step 1: Acetyl-CoA + Oxaloacetate <=> Citrate. Reaction R00351 (PpBr36_01843, PpBr36_09827), as in step 1 of module M00010.
Step 2: Citrate <=> Isocitrate. Reaction R01325 (PpBr36_06660), as in step 2 of module M00010. Then: Reaction R01900 (PpBr36_06660), as in step 2 of module M00010. Alternatively: Reaction R01324 (PpBr36_06660), as in step 2 of module M00010.
Step 3: Isocitrate => 2-Oxoglutarate. Reaction R01899 (PpBr36_01909), as in step 3 of module M00010. Then: Reaction R00268 (PpBr36_01909), as in step 3 of module M00010. Alternatively: Reaction R00267 (PpBr36_01909), as in step 3 of module M00010. Alternatively: Reaction R00709 (PpBr36_01230, PpBr36_10576), as in step 3 of module M00010.
Step 4: 2-Oxoglutarate + Enzyme N6-(lipoyl)lysine => [Dihydrolipoyllysine-residue succinyltransferase] S-succinyldihydrolipoyllysine. 2-Oxoglutarate + Thiamin diphosphate <=> 3-Carboxy-1-hydroxypropyl-ThPP + CO2 (R00621, EC 1.2.4.2). Catalysed by 2-oxoglutarate dehydrogenase E1 component: PpBr36_06275. Then: 3-Carboxy-1-hydroxypropyl-ThPP + Enzyme N6-(lipoyl)lysine <=> [Dihydrolipoyllysine-residue succinyltransferase] S-succinyldihydrolipoyllysine + Thiamin diphosphate (R03316, EC 1.2.4.2). Catalysed by 2-oxoglutarate dehydrogenase E1 component: PpBr36_06275. Alternatively: 2-Oxoglutarate + Enzyme N6-(lipoyl)lysine <=> [Dihydrolipoyllysine-residue succinyltransferase] S-succinyldihydrolipoyllysine + CO2 (R01700, EC 1.2.4.2). Catalysed by 2-oxoglutarate dehydrogenase E1 component: PpBr36_06275.
Step 5: [Dihydrolipoyllysine-residue succinyltransferase] S-succinyldihydrolipoyllysine <=> Succinyl-CoA + Enzyme N6-(dihydrolipoyl)lysine. Succinyl-CoA + Enzyme N6-(dihydrolipoyl)lysine <=> CoA + [Dihydrolipoyllysine-residue succinyltransferase] S-succinyldihydrolipoyllysine (R02570, EC 2.3.1.61). Catalysed by 2-oxoglutarate dehydrogenase E2 component (dihydrolipoamide succinyltransferase): PpBr36_06273.
Step 6: Enzyme N6-(dihydrolipoyl)lysine <=> Enzyme N6-(lipoyl)lysine. Reaction R07618. No gene is listed for this step.
Step 7: Succinyl-CoA <=> Succinate. GTP + Succinate + CoA <=> GDP + Orthophosphate + Succinyl-CoA (R00432, EC 6.2.1.4). Catalysed by succinyl-CoA synthetase alpha subunit: PpBr36_07931; succinyl-CoA synthetase beta subunit: PpBr36_07452. Alternatively: ITP + Succinate + CoA <=> IDP + Orthophosphate + Succinyl-CoA (R00727, EC 6.2.1.4). Catalysed by succinyl-CoA synthetase alpha subunit: PpBr36_07931; succinyl-CoA synthetase beta subunit: PpBr36_07452.
Step 8: Succinate <=> Fumarate. Quinone + Succinate <=> Hydroquinone + Fumarate (R02164, EC 1.3.5.1). Catalysed by succinate dehydrogenase (ubiquinone) flavoprotein subunit: PpBr36_08979; succinate dehydrogenase (ubiquinone) cytochrome b560 subunit: PpBr36_03242; succinate dehydrogenase (ubiquinone) membrane anchor subunit: PpBr36_08485.
Step 9: Fumarate <=> (S)-Malate. (S)-Malate <=> Fumarate + H2O (R01082, EC 4.2.1.2). Catalysed by fumarate hydratase, class II: PpBr36_09173.
Step 10: (S)-Malate <=> Oxaloacetate. (S)-Malate + NAD+ <=> Oxaloacetate + NADH + H+ (R00342, EC 1.1.1.37). Catalysed by malate dehydrogenase: PpBr36_00506.

## Further reactions
* Pyruvate + Thiamin diphosphate => 2-(alpha-Hydroxyethyl)thiamine diphosphate. Pyruvate + Thiamin diphosphate <=> 2-(alpha-Hydroxyethyl)thiamine diphosphate + CO2 (R00014, EC 1.2.4.1). Catalysed by pyruvate dehydrogenase E1 component subunit alpha: PpBr36_05958; pyruvate dehydrogenase E1 component subunit beta: PpBr36_10035.
* 2-(alpha-Hydroxyethyl)thiamine diphosphate + Enzyme N6-(lipoyl)lysine <=> [Dihydrolipoyllysine-residue acetyltransferase] S-acetyldihydrolipoyllysine + Thiamin diphosphate (R03270, EC 1.2.4.1). Catalysed by pyruvate dehydrogenase E1 component subunit alpha: PpBr36_05958; pyruvate dehydrogenase E1 component subunit beta: PpBr36_10035.
* [Dihydrolipoyllysine-residue acetyltransferase] S-acetyldihydrolipoyllysine <=> Acetyl-CoA + Enzyme N6-(dihydrolipoyl)lysine. Acetyl-CoA + Enzyme N6-(dihydrolipoyl)lysine <=> CoA + [Dihydrolipoyllysine-residue acetyltransferase] S-acetyldihydrolipoyllysine (R02569, EC 2.3.1.12). Catalysed by pyruvate dehydrogenase E2 component (dihydrolipoyllysine-residue acetyltransferase): PpBr36_04059.
* Acetyl-CoA + Oxaloacetate <=> Citrate. ATP + Citrate + CoA <=> ADP + Orthophosphate + Acetyl-CoA + Oxaloacetate (R00352, EC 2.3.3.8). Catalysed by ATP citrate (pro-S)-lyase: PpBr36_07209, PpBr36_07210.
* Oxaloacetate => Phosphoenolpyruvate. ATP + Oxaloacetate <=> ADP + Phosphoenolpyruvate + CO2 (R00341, EC 4.1.1.49). Catalysed by phosphoenolpyruvate carboxykinase (ATP): PpBr36_08719.
* Pyruvate => Oxaloacetate. ATP + Pyruvate + HCO3- <=> ADP + Orthophosphate + Oxaloacetate (R00344, EC 6.4.1.1). Catalysed by pyruvate carboxylase: PpBr36_03771.

## Modules complete in this genome
* Citrate cycle, first carbon oxidation, oxaloacetate => 2-oxoglutarate (M00010)
* Gluconeogenesis, oxaloacetate => fructose-6P (M00003)
